One subsystem of EMBL GEMs Aeromonas eucrenophila CECT 4224, a genome-scale metabolic model of Aeromonas eucrenophila CECT 4224: 5 reactions and 2 genes.
The model file names no subsystems; reactions are grouped by the subsystem or pathway that their identifiers have in BiGG, VMH, KEGG or MetaCyc, so a group may be only a fragment of its pathway.

1. Nicotinate-mononucleotide adenylyltransferase, EC 6.3.5.1
   ATP + Deamino-NAD+ + L-Glutamine + H2O → AMP + L-Glutamate + H+ + Nicotinamide adenine dinucleotide + Diphosphate  (cytosol)
   Genes: WP_042643325.1

2. Nicotinamide ribonucleotide phosphohydrolase, EC 3.1.3.5
   H2O + NMN → Phosphate + N Ribosylnicotinamide C11H15N2O5  (cytosol)
   Genes: WP_042638720.1

3. Purine nucleoside phosphorylase, EC 2.4.2.1
   Phosphate + N Ribosylnicotinamide C11H15N2O5 ⇌ H+ + Nicotinamide + Alpha-D-Ribose 1-phosphate  (cytosol)

4. Nucleotide phosphatase, EC 2.4.2.1
   H+ + Nicotinate + Alpha-D-Ribose 1-phosphate → Phosphate + Nicotinate D-ribonucleoside  (cytosol)

5. Nicotinate D-ribonucleotide synthase (ATP), EC 2.7.1.173
   ATP + Nicotinate D-ribonucleoside → ADP + H+ + Nicotinate D-ribonucleotide  (cytosol)
   Genes: WP_042638720.1

Genes: WP_042643325.1, WP_042638720.1

Subsystem: NAD Metabolism